MapMan bin: Coenzyme metabolism > tetrahydrofolate metabolism > pterin biosynthesis
Species: Prasinoderma coloniale
Database: MapMan bin assignment (PLAZA 5.0)
Identifier: 7.5.2
Parent bin: Coenzyme metabolism > tetrahydrofolate metabolism
Child terms with annotated genes: Coenzyme metabolism > tetrahydrofolate metabolism > pterin biosynthesis > GTP-cyclohydrolase (GCH1) (1); Coenzyme metabolism > tetrahydrofolate metabolism > pterin biosynthesis > Nudix-type hydrolase (1)

Coenzyme metabolism > tetrahydrofolate metabolism > pterin biosynthesis > GTP-cyclohydrolase (GCH1) (1):
PRCOL_00000737

Coenzyme metabolism > tetrahydrofolate metabolism > pterin biosynthesis > Nudix-type hydrolase (1):
- PRCOL_00005217
